Pathway: Quorum sensing - Psychrobacillus psychrotolerans
KEGG pathway ppst02024
Organism: Psychrobacillus psychrotolerans (Prokaryotes > Bacteria > Bacilli > Psychrobacillus)
Derived from the reference map by orthology, which does not show that the pathway is active here.
Only part of this genome's gene assignments is listed here.
Class: Cellular Processes > Cellular community - prokaryotes

Quorum sensing (QS) is a regulatory system that allows bacteria to share information about cell density and adjust gene expression accordingly. All QS bacteria produce and release chemical signal molecules called autoinducers (AIs) that increase in concentration as a function of cell density. The most commonly studied AIs belong to one of the following three categories: acylated homoserine lactones, also referred to as AI-1, used by Gram-negative bacteria; peptide signals, used by Gram-positive bacteria; and AI-2, used by both Gram-negative and Gram-positive bacteria. QS can be divided into at least 4 steps: production of AIs by the bacterial cell; release of AIs, either actively or passively, into the surrounding environment; recognition of AIs by specific receptors; and leading to changes in gene regulation once they exceed a threshold concentration. The processes controlled by QS include virulence, competence, conjugation, antibiotic production, motility, sporulation, and biofilm formation.

Genes:
- secG (ACN6MU_10660): preprotein translocase subunit SecG [K03075]
